Organism: Micromonospora echinofusca. Proteins placed by automatic annotation (unreviewed entries).

Sub-pathway: 2-oxobutanoate from pyruvate
Step 1 of 3: (R)-citramalate synthase (EC 2.3.3.21). Genes: GA0070610_4259 (A0A1C5GDP1)
  pyruvate + acetyl-CoA + H2O = (3R)-citramalate + CoA + H(+) [RHEA:19045]

Sub-pathway: L-isoleucine from 2-oxobutanoate
Step 1 of 4: acetolactate synthase (EC 2.2.1.6). Genes: GA0070610_4275 (A0A1C5GDV6), GA0070610_4274 (A0A1C5GDY7)
  2 pyruvate + H(+) = (2S)-2-acetolactate + CO2 [RHEA:25249]
Step 2 of 4: ketol-acid reductoisomerase (NADP(+)) (EC 1.1.1.86); ketol-acid reductoisomerase [NAD(P)(+)] (EC 1.1.1.383). Genes: ilvC (GA0070610_4273, A0A1C5GDZ2)
  (2R)-2,3-dihydroxy-3-methylbutanoate + NADP(+) = (2S)-2-acetolactate + NADPH + H(+) [RHEA:22068]
  (2R,3R)-2,3-dihydroxy-3-methylpentanoate + NADP(+) = (S)-2-ethyl-2-hydroxy-3-oxobutanoate + NADPH + H(+) [RHEA:13493]
Step 3 of 4: dihydroxy-acid dehydratase (EC 4.2.1.9). Genes: ilvD (GA0070610_4277, A0A1C5GDR2)
  (2R,3R)-2,3-dihydroxy-3-methylpentanoate = (S)-3-methyl-2-oxopentanoate + H2O [RHEA:27694]
  (2R)-2,3-dihydroxy-3-methylbutanoate = 3-methyl-2-oxobutanoate + H2O [RHEA:24809]
Step 4 of 4: branched-chain-amino-acid transaminase (EC 2.6.1.42). Genes: GA0070610_4268 (A0A1C5GEF2)
  L-isoleucine + 2-oxoglutarate = (S)-3-methyl-2-oxopentanoate + L-glutamate [RHEA:24801]
  L-valine + 2-oxoglutarate = 3-methyl-2-oxobutanoate + L-glutamate [RHEA:24813]
  L-leucine + 2-oxoglutarate = 4-methyl-2-oxopentanoate + L-glutamate [RHEA:18321]

Pathway: L-isoleucine biosynthesis (amino-acid biosynthesis) in Micromonospora echinofusca.
